S-adenosyl-L-methionine biosynthesis in Sphingobium fluviale

Class: Amino-acid biosynthesis. Proteins placed by automatic annotation (unreviewed entries).

Sub-pathway: S-adenosyl-L-methionine from L-methionine
Step 1 of 1: methionine adenosyltransferase (EC 2.5.1.6). Genes: metK (EQG66_02760, A0A4Q1KK95)
  L-methionine + ATP + H2O = S-adenosyl-L-methionine + phosphate + diphosphate [RHEA:21080]
